Photosynthesis > photophosphorylation > photosystem II > photosynthetic acclimation > regulatory phosphorylation > phosphatase (PPH1/TAP38)
Oryza sativa ssp. japonica, MapMan bin assignment (PLAZA 5.0)

Identifier: 1.1.1.5.1.3
Parent bin: Photosynthesis > photophosphorylation > photosystem II > photosynthetic acclimation > regulatory phosphorylation

Genes assigned to this bin (1):
- LOC4325851 (probable protein phosphatase 2C 5)
